Organism: Xylophilus rhododendri. Proteins placed by automatic annotation (unreviewed entries).

Member: apolipoprotein N-acyltransferase (EC 2.3.1.269). Genes: lnt (GT347_17240, A0A857J989)
  N-terminal S-1,2-diacyl-sn-glyceryl-L-cysteinyl-[lipoprotein] + a glycerophospholipid = N-acyl-S-1,2-diacyl-sn-glyceryl-L-cysteinyl-[lipoprotein] + a 2-acyl-sn-glycero-3-phospholipid + H(+) [RHEA:48228]

Pathway: lipoprotein biosynthesis (N-acyl transfer) (protein modification) in Xylophilus rhododendri.
